Pathway: Nicotinate and nicotinamide metabolism - Temnothorax americanus
KEGG pathway tame00760
Organism: Temnothorax americanus (Eukaryotes > Animals > Insects > Hymenoptera)
Genes are placed on KEGG's reference pathway by orthology. The organism may not use every step.
Only part of this genome's gene assignments is listed here.
Class: Metabolism > Metabolism of cofactors and vitamins

Reactions:
  Deamino-NAD+ => NAD+. ATP + Deamino-NAD+ + L-Glutamine + H2O <=> AMP + Diphosphate + NAD+ + L-Glutamate (R00257, EC 6.3.5.1). Catalysed by NAD+ synthase (glutamine-hydrolysing): Nadsyn (143907792).
  Nicotinate D-ribonucleotide <=> Nicotinate. Nicotinate D-ribonucleotide + Diphosphate + ADP + Orthophosphate <=> Nicotinate + 5-Phospho-alpha-D-ribose 1-diphosphate + ATP + H2O + H+ (R01724, EC 6.3.4.21). Catalysed by nicotinate phosphoribosyltransferase: Naprt (143898711).
  Nicotinate D-ribonucleotide => Nicotinate D-ribonucleoside. Nicotinate D-ribonucleotide + H2O <=> Nicotinate D-ribonucleoside + Orthophosphate (R03346, EC 3.1.3.5). Catalysed by 5'-nucleotidase: Nt5b (143898052); 5'-nucleotidase: 143896349.
  Nicotinate D-ribonucleoside => Nicotinate D-ribonucleotide. Nicotinate D-ribonucleotide + ADP <=> Nicotinate D-ribonucleoside + ATP (R03347, EC 2.7.1.173). Catalysed by nicotinamide/nicotinate riboside kinase: Nrk1 (143907950).
  NAD+ => Nicotinamide. NAD+ + Histone N6-acetyl-L-lysine + H2O <=> Nicotinamide + Histone-L-lysine + O-Acetyl-ADP-ribose + H+ (R10633, EC 2.3.1.286). Catalysed by NAD-dependent protein deacetylase sirtuin 2: Sirt2 (143904014); NAD-dependent protein deacetylase sirtuin 5: 143906650; NAD-dependent protein deacetylase sirtuin 7: Sirt7 (143900913).
  NAD+ => Nicotinamide. NAD+ + Protein N6-acetyl-L-lysine + H2O <=> Nicotinamide + Protein lysine + O-Acetyl-ADP-ribose + H+ (R10634, EC 2.3.1.286). Catalysed by NAD-dependent protein deacetylase sirtuin 2: Sirt2; NAD-dependent protein deacetylase sirtuin 5: 143906650; NAD-dependent protein deacetylase sirtuin 7: Sirt7.
  Nicotinamide D-ribonucleotide => Nicotinamide-beta-riboside. Nicotinamide D-ribonucleotide + H2O <=> Nicotinamide-beta-riboside + Orthophosphate (R02323, EC 3.1.3.5). Catalysed by 5'-nucleotidase: Nt5b; 5'-nucleotidase: 143896349.
  Nicotinamide-beta-riboside => Nicotinamide D-ribonucleotide. ATP + Nicotinamide-beta-riboside <=> ADP + Nicotinamide D-ribonucleotide (R02324, EC 2.7.1.22). Catalysed by nicotinamide/nicotinate riboside kinase: Nrk1.
